Carbohydrate-active enzymes of one genome, by CAZy family (locus or protein name [GenBank protein]).
Glycoside Hydrolases (GH) in 3 proteins; GlycosylTransferases (GT) in 27 proteins; Carbohydrate Esterases (CE) in 1 proteins; Carbohydrate-Binding Modules (CBM) in 1 proteins

GH23
  D2C90_06835 [QEE96074.1]
GH23+CBM50
  D2C90_01990 [QEE95248.1]
GH33
  D2C90_07190 [QEE96140.1]
GT2
  D2C90_01335 [QEE95146.1]
GT4
  D2C90_05085 [QEE95785.1]
GT8
  D2C90_02885 [QEE95411.1]
  D2C90_00830 [QEE95053.1]
  D2C90_04560 [QEE95692.1]
  D2C90_04550 [QEE95690.1]
  D2C90_05650 [QEE96359.1]
  D2C90_01065 [QEE95094.1]
  D2C90_04555 [QEE95691.1]
GT9
  D2C90_04095 (WaaF) [QEE95613.1]
  D2C90_00450 (WaaC) [QEE94988.1]
  D2C90_07745 [QEE96232.1]
  D2C90_03575 [QEE95523.1]
GT10
  D2C90_06805 [QEE96068.1]
GT11
  D2C90_01375 [QEE95153.1]
GT19
  D2C90_05745 [QEE95882.1]
GT25
  D2C90_05935 [QEE95913.1]
  D2C90_06990 [QEE96103.1]
  D2C90_06985 (fragment) [QEE96102.1]
  D2C90_06045 [QEE95933.1]
GT28
  D2C90_04280 (MurG) [QEE95645.1]
GT30
  D2C90_05275 [QEE95810.1]
GT51
  D2C90_07095 [QEE96123.1]
GT119
  D2C90_06355 [QEE96365.1]
  D2C90_02050 [QEE95260.1]
GT121
  D2C90_07995 [QEE96274.1]
GTnc
  D2C90_00205 [QEE94941.1]
CE11
  D2C90_08065 (LpxC) [QEE96286.1]

The entry described above is Helicobacter pylori C-Mx-2011-69.